Riboflavin biosynthesis in Cryobacterium adonitolivorans

Class: Cofactor biosynthesis. Proteins placed by automatic annotation (unreviewed entries).

Sub-pathway: 2-hydroxy-3-oxobutyl phosphate from D-ribulose 5-phosphate
Step 1 of 1: 3,4-dihydroxy-2-butanone-4-phosphate synthase (EC 4.1.99.12); GTP cyclohydrolase II (EC 3.5.4.25). Genes: ribA (E3O42_02830, A0A4R8WFC5)
  D-ribulose 5-phosphate = (2S)-2-hydroxy-3-oxobutyl phosphate + formate + H(+) [RHEA:18457]
  GTP + 4 H2O = 2,5-diamino-6-hydroxy-4-(5-phosphoribosylamino)-pyrimidine + formate + 2 phosphate + 3 H(+) [RHEA:23704]

Sub-pathway: 5-amino-6-(D-ribitylamino)uracil from GTP
Step 2 of 4: diaminohydroxyphosphoribosylaminopyrimidine deaminase (EC 3.5.4.26); 5-amino-6-(5-phosphoribosylamino)uracil reductase (EC 1.1.1.193). Genes: ribD (E3O42_02820, A0A4R8WAF4)
  2,5-diamino-6-hydroxy-4-(5-phosphoribosylamino)-pyrimidine + H2O + H(+) = 5-amino-6-(5-phospho-D-ribosylamino)uracil + NH4(+) [RHEA:21868]
  5-amino-6-(5-phospho-D-ribitylamino)uracil + NADP(+) = 5-amino-6-(5-phospho-D-ribosylamino)uracil + NADPH + H(+) [RHEA:17845]

Sub-pathway: riboflavin from 2-hydroxy-3-oxobutyl phosphate and 5-amino-6-(D-ribitylamino)uracil
Step 1 of 2: 6,7-dimethyl-8-ribityllumazine synthase (EC 2.5.1.78). Genes: ribH (E3O42_02835, A0A4V3ID93)
  (2S)-2-hydroxy-3-oxobutyl phosphate + 5-amino-6-(D-ribitylamino)uracil = 6,7-dimethyl-8-(1-D-ribityl)lumazine + phosphate + 2 H2O + H(+) [RHEA:26152]
